Calvin cycle in Sorghum bicolor

Class: Carbohydrate biosynthesis. Proteins placed by automatic annotation (unreviewed entries).

Member: phosphoribulokinase (EC 2.7.1.19). Genes: SORBI_3006G200800 (C5YF36), SORBI_3004G272100 (A0A194YRT4)
  D-ribulose 5-phosphate + ATP = D-ribulose 1,5-bisphosphate + ADP + H(+) [RHEA:19365]
